adenosine ribonucleotides de novo biosynthesis

Organism: Anacardium occidentale
Source: CashewCyc enzyme list, placed on PMN pathways by enzyme name (computationally predicted pathway/genome database)

Identifier: PWY-7219
Pathway class: Purine Riboucleotide De Novo Biosynthesis
Part of: superpathway of purine nucleotides de novo biosynthesis I; superpathway of adenosine nucleotides de novo biosynthesis I
Linked pathways: IMP -> Inosine-5'-phosphate Biosynthesis; L-aspartate -> L-aspartate biosynthesis; ADP -> ATP biosynthesis -> adenosine deoxyribonucleotides de novo biosynthesis I
Evidence in the reference record: experimental

Summary (from the reference record of this pathway):
The first purine nucleotide that is synthesized de novo is IMP (IMP). IMP is converted to adenylo-succinate by the enzyme adenylosuccinate synthetase, and the later is converted to the first adenosine nucleotide, AMP (AMP), by the action of adenylosuccinate lyase. AMP is phosphorylated to ADP and subsequently to ATP. The first reaction is catalyzed by adenylate kinase. Reactions that convert ADP to ATP are numerous and found in multiple pathways, including fueling pathways such as anaerobic respiration, TCA-cycle based aerobic respiration, fermentation, and glycolysis. However, a major source for this conversion is the ATP synthase complex, which is membrane bound and utilizes the proton gradient across membranes to phosphorylate ADP. This is the reaction depicted in this pathway. ADP can also be converted to the deoxy form. In bacterial systems genetic studies indicate that the majority of de novo purine biosynthetic genes are unlinked but may act as a single unit of regulation controlled by the `purR' repressor protein [PMID 2404765].

Reactions in order:
1. L-aspartate + IMP + GTP => adenylosuccinate + phosphate + GDP + 2 H+ (EC 6.3.4.4; ADENYLOSUCCINATE-SYNTHASE-RXN)
   enzyme: adenylosuccinate synthetase, encoded by Anaoc.0010s0404
2. adenylosuccinate => AMP + fumarate (EC 4.3.2.2; AMPSYN-RXN)
   enzyme: adenylosuccinate lyase, encoded by Anaoc.0987s0009, Anaoc.0011s0735, Anaoc.0016s1083
3. ATP + AMP <=> 2 ADP (EC 2.7.4.3; ADENYL-KIN-RXN)
   enzyme: adenylate kinase, encoded by Anaoc.0592s0004, Anaoc.0009s1400, Anaoc.0020s0240, Anaoc.0014s0834, Anaoc.0003s0273, Anaoc.0004s1666, Anaoc.0006s0471, Anaoc.0001s0478, Anaoc.0006s0470, Anaoc.0026s0033, Anaoc.0147s0003, Anaoc.0016s1209, Anaoc.0228s0003, Anaoc.0005s1271, Anaoc.0015s0395, Anaoc.0735s0001, Anaoc.0735s0002

Genes (21): Anaoc.0010s0404, Anaoc.0987s0009, Anaoc.0011s0735, Anaoc.0016s1083, Anaoc.0592s0004, Anaoc.0009s1400, Anaoc.0020s0240, Anaoc.0014s0834, Anaoc.0003s0273, Anaoc.0004s1666, Anaoc.0006s0471, Anaoc.0001s0478, Anaoc.0006s0470, Anaoc.0026s0033, Anaoc.0147s0003, Anaoc.0016s1209, Anaoc.0228s0003, Anaoc.0005s1271, Anaoc.0015s0395, Anaoc.0735s0001, Anaoc.0735s0002
